Organism: Physcomitrium patens
Source: MapMan bin assignment (MapMan 3, cosmoss V1.6)

Genes assigned to this bin (4):
Pp1s102_101V6.1, Pp1s269_70V6.1, Pp1s40_68V6.1, Pp1s98_143V6.1

MapMan bin: not assigned > no ontology > S RNA-binding domain-containing protein
Identifier: 35.1.14
Parent bin: not assigned > no ontology
